Organism: Phoenix dactylifera

Inferred computationally, by protein orthology, from the curated rice pathway; names of forms and residue numbers follow that pathway's proteins.

Steps, following the curated links (steps without a link are placed after those that make their inputs):

Reaction 1: Fructose 1,6-bisphosphate <=> dihydroxyacetone phosphate + glyceraldehyde 3-phosphate [cytosol]
F1,6PP → DHAP + GA3P
Location: cytosol
Enzyme or catalyst: fructose-bisphosphate aldolase, fructose-bisphosphate aldolase activity (EC 4.1.2.13)
Where:
  F1,6PP = beta-D-fructofuranose 1,6-bisphosphate(4-)
  DHAP = glycerone phosphate(2-)
  GA3P = D-glyceraldehyde 3-phosphate(2-)
  fructose-bisphosphate aldolase = any of Homologues of fructose-bisphospate aldolase (LOC_OS01G67860.1)
  Homologues of fructose-bisphospate aldolase (LOC_OS01G67860.1) = any of PDK_30s662861g012, PDK_30s913031g003, PDK_30s1027421g002, PDK_30s731181g001, PDK_30s1117791g001, PDK_30s702691g026
Leads to: step 2
Leads on, in another pathway, to: Fructose-bisphosphatase; D-glyceraldehyde 3-phosphate <=> dihydroxyacetone phosphate

Reaction 2: D-glyceraldehyde 3-phosphate + NAD+ + orthophosphate <=> 1,3-bisphospho-D-glycerate + NADH + H+ [cytosol]
GA3P + NAD+ + Pi → 1,3BPG + NADH + H+
Location: cytosol
Enzyme or catalyst: Homologues of glyceraldehyde-3-phosphate dehydrogenase (LOC_OS08G03290.1), glyceraldehyde-3-phosphate dehydrogenase (NAD+) (phosphorylating) activity (EC 1.2.1.12)
Where:
  1,3BPG = 3-phosphonato-D-glyceroyl phosphate(4-)
  Homologues of glyceraldehyde-3-phosphate dehydrogenase (LOC_OS08G03290.1) = any of PDK_30s702691g009, PDK_30s897151g004, PDK_30s705951g008, PDK_30s702691g008, PDK_30s657331g002
Leads to: step 3
Leads on, in another pathway, to: 1,3-bisphospho-D-glycerate + ADP <=> 3-phosphoglycerate + ATP; Fructose 1,6-bisphosphate <=> dihydroxyacetone phosphate + glyceraldehyde 3-phosphate

Reaction 3: 1,3-bisphospho-D-glycerate + ADP <=> 3-phosphoglycerate + ATP [cytosol]
1,3BPG + ADP → 3PG + ATP
Location: cytosol
Enzyme or catalyst: phosphoglycerate kinase, phosphoglycerate kinase activity (EC 2.7.2.3)
Where:
  3PG = 3-phosphonato-D-glycerate(3-)
  phosphoglycerate kinase = any of Homologues of phosphoglycerate kinase (LOC_OS02G07260.1)
  Homologues of phosphoglycerate kinase (LOC_OS02G07260.1) = any of PDK_30s724451g002, PDK_30s841371g003, PDK_30s800461g003
Leads on, in another pathway, to: Glyceraldehyde-3-phosphate dehydrogenase (NAD(P)) (phosphorylating)

Reaction 4: alpha-D-glucose 6-phosphate <=> fructose-6-phosphate [cytosol]
G6P → Fru(6)P
Location: cytosol
Enzyme or catalyst: glucose 6-phosphate isomerases, glucose-6-phosphate isomerase activity (EC 5.3.1.9)
Where:
  G6P = alpha-D-glucose 6-phosphate(2-)
  Fru(6)P = beta-D-fructofuranose 6-phosphate(2-)
  glucose 6-phosphate isomerases = any of PDK_30s808241g001
Follows, from another pathway: Phosphoglucomutase

Members (15): PDK_30s1027421g002, PDK_30s1117791g001, PDK_30s657331g002, PDK_30s662861g012, PDK_30s702691g008, PDK_30s702691g009, PDK_30s702691g026, PDK_30s705951g008, PDK_30s724451g002, PDK_30s731181g001, PDK_30s800461g003, PDK_30s808241g001, PDK_30s841371g003, PDK_30s897151g004, PDK_30s913031g003

Pathway: Cytosolic glycolysis
Plant Reactome R-PDA-1119570; GO: glycolytic process (GO:0006096)

Parent pathway: Carbohydrate metabolism